Organism: Nocardia brasiliensis ATCC 700358. Proteins placed by automatic annotation (unreviewed entries).

Member: beta-ketoacyl-[acyl-carrier-protein] synthase I (EC 2.3.1.41); beta-ketoacyl-[acyl-carrier-protein] synthase II (EC 2.3.1.179). Genes: O3I_010625 (K0EWT8)
  a fatty acyl-[ACP] + malonyl-[ACP] + H(+) = a 3-oxoacyl-[ACP] + holo-[ACP] + CO2 [RHEA:22836]
  (9Z)-hexadecenoyl-[ACP] + malonyl-[ACP] + H(+) = 3-oxo-(11Z)-octadecenoyl-[ACP] + holo-[ACP] + CO2 [RHEA:55040]
Other members. Genes: O3I_016580 (K0EUV6), acpP (O3I_010900, K0EX25), O3I_032820 (K0EXA6), acpP (O3I_029040, K0F239)

Pathway: fatty acid biosynthesis (lipid metabolism) in Nocardia brasiliensis ATCC 700358.
